Aromatic Compounds Degradation, B Ketoadipate pathway in Tessaracoccus flavus RP1T
Subsystem of EMBL GEMs Tessaracoccus flavus RP1T, a genome-scale metabolic model of Tessaracoccus flavus RP1T. It holds 5 reactions and 1 gene.
The model file names no subsystems; reactions are grouped by the subsystem or pathway that their identifiers have in BiGG, VMH, KEGG or MetaCyc, so a group may be only a fragment of its pathway.

reaction | equation | compartment | EC | gene rule | PMID
VNTDM: Vanillateoxygen oxidoreductase  demethylating | H+ + NADH + O2 + Vanillate => Formaldehyde + H2O + NAD+ + 3,4-Dihydroxybenzoate | cytosol | 1.14.13.82 | - | -
PCADYOX: Protocatechuate 3 4 dioxygenase | O2 + 3,4-Dihydroxybenzoate => 2 H+ + Cis,cis-Butadiene-1,2,4-tricarboxylate | cytosol | 1.13.11.3 | - | -
MUCCY_kt: MUCCY kt | H+ + Cis,cis-Butadiene-1,2,4-tricarboxylate => 4-Carboxymuconolactone | cytosol | 5.5.1.2 | - | -
4CMLCL_kt: 4CMLCL kt | H+ + 4-Carboxymuconolactone => CO2 + 5-Oxo-4,5-dihydrofuran-2-acetate | cytosol | 4.1.1.44 | - | -
OXOAEL: 3-oxoadipate enol-lactone hydrolase | H2O + 5-Oxo-4,5-dihydrofuran-2-acetate => H+ + 3-Oxoadipate | cytosol | 3.1.1.24 | WP_077342829.1 | -